23S rRNA modification in Thiohalobacter thiocyanaticus FOKN1

Genome GCF_002356355.1 (Gammaproteobacteria); 6 of 12 orthologous groups present.

- RlmE, 23S rRNA U2552 (ribose-2'-O)-methylase RlmE/FtsJ (COG0293; EC 2.1.1.166): CFK21_RS08280 (WP_096366213.1, 206 aa)
  uridine(2552) in 23S rRNA + S-adenosyl-L-methionine = 2'-O-methyluridine(2552) in 23S rRNA + S-adenosyl-L-homocysteine + H(+)
- RlmH, 23S rRNA pseudoU1915 N3-methylase RlmH (COG1576; EC 2.1.1.177): CFK21_RS04870 (WP_096365316.1, 156 aa)
  pseudouridine(1915) in 23S rRNA + S-adenosyl-L-methionine = N(3)-methylpseudouridine(1915) in 23S rRNA + S-adenosyl-L-homocysteine + H(+)
- RlmK, 23S rRNA G2069 N7-methylase RlmK or C1962 C5-methylase RlmI (COG1092; EC 2.1.1.264): CFK21_RS14120 (WP_096367635.1, 403 aa)
  guanosine(2069) in 23S rRNA + S-adenosyl-L-methionine = N(2)-methylguanosine(2069) in 23S rRNA + S-adenosyl-L-homocysteine + H(+)
- RlmN, 23S rRNA A2503 and tRNA A37 adenine C2-methylase RlmN (COG0820; EC 2.1.1.192): CFK21_RS06050 (WP_096367518.1, 369 aa)
  (1) adenosine(2503) in 23S rRNA + 2 reduced [2Fe-2S]-[ferredoxin] + 2 S-adenosyl-L-methionine = 2-methyladenosine(2503) in 23S rRNA + 5'-deoxyadenosine + L-methionine + 2 oxidized [2Fe-2S]-[ferredoxin] + S-adenosyl-L-homocysteine. (2) adenosine(37) in tRNA + 2 reduced [2Fe-2S]-[ferredoxin] + 2 S-adenosyl-L-methionine = 2-methyladenosine(37) in tRNA + 5'-deoxyadenosine + L-methionine + 2 oxidized [2Fe-2S]-[ferredoxin] + S-adenosyl-L-homocysteine
- RlhA, 23S rRNA C2501 and tRNA U34 5'-hydroxylation protein RlhA/YrrN/YrrO (COG0826): CFK21_RS02340 (WP_096364360.1, 331 aa), CFK21_RS02345 (WP_096364362.1, 299 aa), CFK21_RS12250 (WP_096366926.1, 435 aa)
- RluA, 23S rRNA- or tRNA-specific pseudouridine synthase RluA (COG0564; EC 5.4.99.28;EC 5.4.99.29): CFK21_RS08885 (WP_096366327.1, 326 aa), CFK21_RS12855 (WP_231971517.1, 320 aa)
  uridine(32) in tRNA = pseudouridine(32) in tRNA; uridine(746) in 23S rRNA = pseudouridine(746) in 23S rRNA
Not found in this genome: RlmF (COG3129), RlmJ (COG2961), RlmL (COG0116), RlmM (COG2933), MrnC (COG1939), YhaM (COG3481)
